One subsystem of AGORA2 Treponema medium ATCC 700293, a genome-scale metabolic model of Treponema medium ATCC 700293, version 2.01: 3 reactions and 1 gene.

reaction | equation | compartment | EC | gene rule | PMID
Aminobutyraldehyde Dehydrogenase | 4-Aminobutanal + H2O + NAD+ -> 4-Aminobutanoate + 2 H+ + NADH | cytosol | 1.2.1.-, 1.2.1.19, 1.2.1.3 | HMPREF9195_RS00440 | -
4-Aminobutyraldehyde:nad[c]+ oxidoreductase | 4-Aminobutanal + H2O + NADP+ <-> 4-Aminobutanoate + 2 H+ + NADPH | cytosol | 1.2.1.3 | HMPREF9195_RS00440 | -
Beta-Aminopropion Aldehyde:NAD+ Oxidoreductase | beta-Aminopropion aldehyde + H2O + NAD+ -> beta-alanine + 2 H+ + NADH | cytosol | - | HMPREF9195_RS00440 | -

Subsystem: Beta-alanine metabolism